Molybdopterin biosynthesis in Paroceanicella profunda

Class: Cofactor biosynthesis. Proteins placed by automatic annotation (unreviewed entries).

Member: molybdopterin synthase (EC 2.8.1.12). Genes: moaE (FDP22_11250, A0A5B8FY92)
  2 [molybdopterin-synthase sulfur-carrier protein]-C-terminal-Gly-aminoethanethioate + cyclic pyranopterin phosphate + H2O = molybdopterin + 2 [molybdopterin-synthase sulfur-carrier protein]-C-terminal Gly-Gly + 2 H(+) [RHEA:26333]
Member: molybdopterin molybdotransferase (EC 2.10.1.1). Genes: FDP22_11775 (A0A5B8FUH6), FDP22_13735 (A0A5B8G2C1)
  adenylyl-molybdopterin + molybdate = Mo-molybdopterin + AMP + H(+) [RHEA:35047]
Member: GTP 3',8-cyclase (EC 4.1.99.22). Genes: moaA (FDP22_17185, A0A5B8G024)
  GTP + AH2 + S-adenosyl-L-methionine = (8S)-3',8-cyclo-7,8-dihydroguanosine 5'-triphosphate + 5'-deoxyadenosine + L-methionine + A + H(+) [RHEA:49576]
Member: cyclic pyranopterin monophosphate synthase (EC 4.6.1.17). Genes: moaC (FDP22_13740, A0A5B8FYN1)
  (8S)-3',8-cyclo-7,8-dihydroguanosine 5'-triphosphate = cyclic pyranopterin phosphate + diphosphate [RHEA:49580]
Other members. Genes: moaB (FDP22_01855, A0A5B8FVW5)
